Pathway: Propanoate metabolism - Oreochromis aureus (blue tilapia)
KEGG pathway oau00640
Organism: Oreochromis aureus (blue tilapia) (Eukaryotes > Animals > Fishes > other Teleostei)
Projected from a reference pathway through KEGG orthologs, so not all of it need apply to this organism.
Class: Metabolism > Carbohydrate metabolism

[Propanoyl-CoA metabolism, propanoyl-CoA => succinyl-CoA (module M00741, complete in this genome)]
Step 1: Propanoyl-CoA => (S)-Methylmalonyl-CoA. ATP + Propanoyl-CoA + HCO3- <=> ADP + Orthophosphate + (S)-Methylmalonyl-CoA (R01859, EC 6.4.1.3). Catalysed by propionyl-CoA carboxylase alpha subunit: pcca (116321221); propionyl-CoA carboxylase beta subunit: pccb (116318095).
Step 2: (S)-Methylmalonyl-CoA <=> (R)-Methylmalonyl-CoA. (R)-Methylmalonyl-CoA <=> (S)-Methylmalonyl-CoA (R02765, EC 5.1.99.1). Catalysed by methylmalonyl-CoA/ethylmalonyl-CoA epimerase: mcee (116324270).
Step 3: (R)-Methylmalonyl-CoA <=> Succinyl-CoA (R00833, EC 5.4.99.2). Catalysed by methylmalonyl-CoA mutase: mmut (116332237).

[Malonate semialdehyde pathway, propanoyl-CoA => acetyl-CoA (module M00013, partly present)]
Step 1: Propanoyl-CoA <=> Propenoyl-CoA. Electron-transferring flavoprotein + Propanoyl-CoA <=> Reduced electron-transferring flavoprotein + Propenoyl-CoA (R04432, EC 1.3.8.1). Catalysed by butyryl-CoA dehydrogenase: acads (116329302). Alternatively: Propanoyl-CoA + Oxygen <=> Propenoyl-CoA + Hydrogen peroxide (R12356, EC 1.3.3.6). Catalysed by acyl-CoA oxidase: acox1 (116310770), acox3 (116321157).
Step 2: Propenoyl-CoA <=> 3-Hydroxypropionyl-CoA. 3-Hydroxypropionyl-CoA <=> Propenoyl-CoA + H2O (R03045, EC 4.2.1.17). Catalysed by enoyl-CoA hydratase: echs1 (116322775); enoyl-CoA hydratase / 3-hydroxyacyl-CoA dehydrogenase / 3,2-trans-enoyl-CoA isomerase: ehhadh (116323006); enoyl-CoA hydratase / long-chain 3-hydroxyacyl-CoA dehydrogenase: hadhab (116310316), hadhaa (116311176).
Step 3: 3-Hydroxypropionyl-CoA => 3-Hydroxypropanoate. 3-Hydroxypropanoate + CoA <=> 3-Hydroxypropionyl-CoA + H2O (R03158, EC 3.1.2.4). Catalysed by 3-hydroxyisobutyryl-CoA hydrolase: hibch (116334056).
Step 4: 3-Hydroxypropanoate <=> 3-Oxopropanoate. Reaction R01608. No gene is listed for this step.
Step 5: 3-Oxopropanoate => Acetyl-CoA. 3-Oxopropanoate + CoA + NAD+ <=> Acetyl-CoA + CO2 + NADH + H+ (R00705, EC 1.2.1.18, 1.2.1.27). Catalysed by malonate-semialdehyde dehydrogenase (acetylating) / methylmalonate-semialdehyde dehydrogenase: 116332260, aldh6a1 (116335851). Alternatively: 3-Oxopropanoate + CoA + NADP+ <=> Acetyl-CoA + CO2 + NADPH + H+ (R00706, EC 1.2.1.18). Catalysed by malonate-semialdehyde dehydrogenase (acetylating) / methylmalonate-semialdehyde dehydrogenase: 116332260, aldh6a1.

[Further reactions]
* Propanoyl-CoA <=> Propionyladenylate. Propionyladenylate + CoA <=> AMP + Propanoyl-CoA (R00926, EC 6.2.1.1, 6.2.1.17). Catalysed by acetyl-CoA synthetase: 116310701, acss2l (116313371), acss2 (116328093), acss1 (116329601); propionyl-CoA synthetase: acss3 (116325488).
* Propionyladenylate <=> Propanoate. ATP + Propanoate <=> Diphosphate + Propionyladenylate (R01354, EC 6.2.1.1, 6.2.1.17). Catalysed by acetyl-CoA synthetase: 116310701, acss2l, acss2, acss1; propionyl-CoA synthetase: acss3.
* Thiamin diphosphate + 2-Oxobutanoate => 2-(alpha-Hydroxypropyl)thiamine diphosphate. 2-Oxobutanoate + Thiamin diphosphate <=> 2-(alpha-Hydroxypropyl)thiamine diphosphate + CO2 (R10996, EC 1.2.4.4). Catalysed by 2-oxoisovalerate dehydrogenase E1 component subunit alpha: bckdha (116336496); 2-oxoisovalerate dehydrogenase E1 component subunit beta: bckdhb (116320605).
* 2-(alpha-Hydroxypropyl)thiamine diphosphate + Enzyme N6-(lipoyl)lysine <=> Enzyme N6-(S-propyldihydrolipoyl)lysine + Thiamin diphosphate (R10997, EC 1.2.4.4). Catalysed by 2-oxoisovalerate dehydrogenase E1 component subunit alpha: bckdha; 2-oxoisovalerate dehydrogenase E1 component subunit beta: bckdhb.
* Enzyme N6-(S-propyldihydrolipoyl)lysine => Enzyme N6-(dihydrolipoyl)lysine + Propanoyl-CoA. Propanoyl-CoA + Enzyme N6-(dihydrolipoyl)lysine <=> CoA + Enzyme N6-(S-propyldihydrolipoyl)lysine (R10998, EC 2.3.1.168). Catalysed by 2-oxoisovalerate dehydrogenase E2 component (dihydrolipoyl transacylase): dbt (116323241).
* Enzyme N6-(dihydrolipoyl)lysine => Enzyme N6-(lipoyl)lysine. Enzyme N6-(dihydrolipoyl)lysine + NAD+ <=> Enzyme N6-(lipoyl)lysine + NADH + H+ (R07618, EC 1.8.1.4). Catalysed by dihydrolipoyl dehydrogenase: dldh (116325249).
* beta-Alanine <=> 3-Oxopropanoate. beta-Alanine + 2-Oxoglutarate <=> 3-Oxopropanoate + L-Glutamate (R00908, EC 2.6.1.19). Catalysed by 4-aminobutyrate aminotransferase / (S)-3-amino-2-methylpropionate transaminase: abat (116312950).
* Acetyl-CoA => Malonyl-CoA. ATP + Acetyl-CoA + HCO3- <=> ADP + Orthophosphate + Malonyl-CoA (R00742, EC 6.4.1.2). Catalysed by acetyl-CoA carboxylase / biotin carboxylase 2: acacb (116332374); acetyl-CoA carboxylase / biotin carboxylase 1: acaca (116313117).
* Malonyl-CoA => Acetyl-CoA. Malonyl-CoA <=> Acetyl-CoA + CO2 (R00233, EC 4.1.1.9). Catalysed by malonyl-CoA decarboxylase: mlycd (116336275).
* (S)-Methylmalonyl-CoA => Propanoyl-CoA. (S)-Methylmalonyl-CoA <=> Propanoyl-CoA + CO2 (R00923, EC 4.1.1.-). Catalysed by ethylmalonyl-CoA/methylmalonyl-CoA decarboxylase: echdc1 (116322596).
* (S)-Methylmalonate semialdehyde => Propanoyl-CoA. (S)-Methylmalonate semialdehyde + CoA + NAD+ <=> Propanoyl-CoA + CO2 + NADH + H+ (R00935, EC 1.2.1.27). Catalysed by malonate-semialdehyde dehydrogenase (acetylating) / methylmalonate-semialdehyde dehydrogenase: 116332260, aldh6a1.
* Succinate <=> Succinyl-CoA. GTP + Succinate + CoA <=> GDP + Orthophosphate + Succinyl-CoA (R00432, EC 6.2.1.4). Catalysed by succinyl-CoA synthetase alpha subunit: suclg1 (116331391); succinyl-CoA synthetase beta subunit: sucla2 (116325674), suclg2 (116330167).
* 2-Hydroxybutanoic acid <=> 2-Oxobutanoate. 2-Hydroxybutanoic acid + NAD+ <=> 2-Oxobutanoate + NADH + H+ (R01000, EC 1.1.1.27). Catalysed by L-lactate dehydrogenase: ldhba (116321715), ldhbb (116332662), ldha (116333284).

[Modules complete in this genome]
* Propanoyl-CoA metabolism, propanoyl-CoA => succinyl-CoA (M00741)
